# Glycine, serine and threonine metabolism - Sphingosinithalassobacter sp. LHW66-3
KEGG pathway splw00260
Organism: Sphingosinithalassobacter sp. LHW66-3 (Prokaryotes > Bacteria > Alphaproteobacteria > Sphingosinithalassobacter)
Derived from the reference map by orthology, which does not show that the pathway is active here.
Only part of this genome's gene assignments is listed here.
Class: Metabolism > Amino acid metabolism

Serine is derived from 3-phospho-D-glycerate, an intermediate of glycolysis, and glycine is derived from serine. Threonine is an essential amino acid, which animals cannot synthesize. In bacteria and plants, threonine is derived from aspartate.

Glycine cleavage system (module M00621, partly present)
Step 1: Glycine + Lipoylprotein => [Protein]-S8-aminomethyldihydrolipoyllysine + CO2. Reaction R03425.
Step 2: [Protein]-S8-aminomethyldihydrolipoyllysine + Tetrahydrofolate <=> Dihydrolipoylprotein + 5,10-Methylenetetrahydrofolate + Ammonia (R04125, EC 2.1.2.10). Catalysed by glycine cleavage system T protein (aminomethyltransferase): gcvT (ACQ450_14480).
Step 3: Dihydrolipoylprotein => Lipoylprotein. Dihydrolipoylprotein + NAD+ <=> Lipoylprotein + NADH + H+ (R03815, EC 1.8.1.4). Catalysed by dihydrolipoyl dehydrogenase: lpdA (ACQ450_06570), lpdA (ACQ450_12545).
Step 4: From the substrate of step 2: Glycine + Tetrahydrofolate => Ammonia + 5,10-Methylenetetrahydrofolate. Glycine + Tetrahydrofolate + NAD+ <=> 5,10-Methylenetetrahydrofolate + Ammonia + CO2 + NADH + H+ (R01221, EC 1.4.1.27). Catalysed by dihydrolipoyl dehydrogenase: lpdA; glycine cleavage system T protein (aminomethyltransferase): gcvT.

Further reactions
Glycine => 5-Aminolevulinate. Succinyl-CoA + Glycine <=> 5-Aminolevulinate + CoA + CO2 (R00830, EC 2.3.1.37). Catalysed by 5-aminolevulinate synthase: hemA (ACQ450_12935).
2-Phospho-D-glycerate <=> 3-Phospho-D-glycerate (R01518, EC 5.4.2.11). Catalysed by 2,3-bisphosphoglycerate-dependent phosphoglycerate mutase: gpmA (ACQ450_08240).
